Ubiquinone and other terpenoid-quinone biosynthesis in Treponema denticola AL 2
Subsystem of AGORA2 Treponema denticola AL 2, a genome-scale metabolic model of Treponema denticola AL 2, version 2.01. It holds 14 reactions.

reaction | equation | compartment | EC | gene rule | PMID
CHRPL: Chorismate pyruvate lyase | chorismate -> 4-hydroxybenzoate + Pyruvate | cytosol | 4.1.3.40 | - | -
HBZOPT: Hydroxybenzoate octaprenyltransferase | 4-hydroxybenzoate + all-trans-Octaprenyl diphosphate -> 3-Octaprenyl-4-hydroxybenzoate + Diphosphate | cytosol | 2.5.1.39 | - | -
OPHBDC: Octaprenyl-hydroxybenzoate decarboxylase | 3-Octaprenyl-4-hydroxybenzoate + proton -> 2-Octaprenylphenol + Carbon dioxide | cytosol | 4.1.1.- | - | -
OPHHX3: 2-Octaprenylphenol hydroxylase (anaerobic) | 2-Octaprenylphenol + 2 ATP + 3 Water + Nicotinamide adenine dinucleotide -> 2-Octaprenyl-6-hydroxyphenol + 2 ADP + 3 proton + Nicotinamide adenine dinucleotide - reduced + 2 hydrogenphosphate | cytosol | - | - | -
OHPHM: 2-octaprenyl-6-hydroxyphenol methylase | 2-Octaprenyl-6-hydroxyphenol + S-Adenosyl-L-methionine -> 2-Octaprenyl-6-methoxyphenol + S-Adenosyl-L-homocysteine + proton | cytosol | 2.1.1.222, 2.1.1.64 | - | -
OMPHHX3: 2-octaprenyl-6-methoxyphenol hydroxylase (anaerobic) | 2-Octaprenyl-6-methoxyphenol + 2 ATP + 3 Water + Nicotinamide adenine dinucleotide -> 2-Octaprenyl-6-methoxy-1,4-benzoquinol + 2 ADP + 3 proton + Nicotinamide adenine dinucleotide - reduced + 2 hydrogenphosphate | cytosol | 1.14.13.- | - | -
OMBZLM: 2-Octaprenyl-6-methoxy-benzoquinol methylase | 2-Octaprenyl-6-methoxy-1,4-benzoquinol + S-Adenosyl-L-methionine -> 2-Octaprenyl-3-methyl-6-methoxy- 1,4-benzoquinol + S-Adenosyl-L-homocysteine + proton | cytosol | 2.1.1.201 | - | -
OMMBLHX3: 2-Octaprenyl-3-methyl-6-methoxy-1,4-benzoquinol hydroxylase (anaerobic) | 2-Octaprenyl-3-methyl-6-methoxy- 1,4-benzoquinol + 2 ATP + 3 Water + Nicotinamide adenine dinucleotide -> 2-Octaprenyl-3-methyl-5-hydroxy-6-methoxy-1,4-benzoquinol + 2 ADP + 3 proton + Nicotinamide adenine dinucleotide - reduced + 2 hydrogenphosphate | cytosol | 1.14.13.- | - | -
DMQMT: 3-Dimethylubiquinonol 3-methyltransferase | 2-Octaprenyl-3-methyl-5-hydroxy-6-methoxy-1,4-benzoquinol + S-Adenosyl-L-methionine -> S-Adenosyl-L-homocysteine + proton + Ubiquinol-8 | cytosol | 2.1.1.64 | - | -
AMMQT7rev: S-adenosylmethione:2-demthylmenaquinone methyltransferase (menaquinone 7), reversed | S-Adenosyl-L-homocysteine + proton + Menaquinone 7 -> 2-Demethylmenaquinone 7 + S-Adenosyl-L-methionine | cytosol | 2.1.1.163 | - | -
DHNAOT7: 1,4-dihydroxy-2-naphthoate polyprenyltransferase | 2-Demethylmenaquinone 7 + Carbon dioxide + Nicotinamide adenine dinucleotide - reduced + Diphosphate -> 1,4-Dihydroxy-2-naphthoate + all-trans-Heptaprenyl diphosphate + Nicotinamide adenine dinucleotide | cytosol | 2.5.1.74 | - | -
DHNAOT4: 1,4-dihydroxy-2-naphthoate octaprenyltransferase | 1,4-Dihydroxy-2-naphthoate + proton + all-trans-Octaprenyl diphosphate -> 2-Demethylmenaquinol 8 + Carbon dioxide + Diphosphate | cytosol | 2.5.1.74 | - | -
AMMQLT8: S-adenosylmethione:2-demthylmenaquinole methyltransferase (menaquinone 8) | 2-Demethylmenaquinol 8 + S-Adenosyl-L-methionine -> S-Adenosyl-L-homocysteine + proton + Menaquinol 8 | cytosol | 2.1.1.163 | - | -
AMMQT8r: S-adenosylmethione:2-demthylmenaquinone methyltransferase (menaquinone 8) | 2-Demethylmenaquinone 8 + S-Adenosyl-L-methionine <-> S-Adenosyl-L-homocysteine + proton + Menaquinone 8 | cytosol | - | - | -